A KEGG organism pathway
Organism: Paramecium tetraurelia (Eukaryotes > Protists > Alveolates > Ciliates)
Genes are placed on KEGG's reference pathway by orthology. The organism may not use every step.

Genes:
- GSPATT00007026001: hypothetical protein [K12200]
- GSPATT00016638001: hypothetical protein [K12200]
- GSPATT00008624001: hypothetical protein [K12197]
- GSPATT00018180001: hypothetical protein [K12197]
- GSPATT00029055001: hypothetical protein [K12197]
- GSPATT00007373001: hypothetical protein [K12194]
- GSPATT00002400001: hypothetical protein [K12196]
- GSPATT00006321001: hypothetical protein [K12196]
- GSPATT00006857001: hypothetical protein [K12196]
- GSPATT00009650001: hypothetical protein [K12196]
- GSPATT00034144001: hypothetical protein [K12196]
- GSPATT00035720001: hypothetical protein [K12196]
- GSPATT00035734001: hypothetical protein [K12196]
- GSPATT00036880001: hypothetical protein [K12196]
- GSPATT00005706001: hypothetical protein [K12183]

Name of this pathway: Virion - Hepatitis viruses - Paramecium tetraurelia
KEGG pathway ptm03272
Class: Genetic Information Processing > Information processing in viruses
